Organism: Henningerozyma blattae CBS 6284. Proteins placed by automatic annotation (unreviewed entries).

Sub-pathway: dehydro-D-arabinono-1,4-lactone from D-arabinose
Step 2 of 2: D-arabinono-1,4-lactone oxidase (EC 1.1.3.37). Genes: TBLA0B02960 (TBLA_0B02960, I2GYD6)
  D-arabinono-1,4-lactone + O2 = dehydro-D-arabinono-1,4-lactone + H2O2 + H(+) [RHEA:23756]

Pathway: D-erythroascorbate biosynthesis (cofactor biosynthesis) in Henningerozyma blattae CBS 6284.
